# Pentose and glucuronate interconversions - Zymomonas mobilis subsp. mobilis CP4 = NRRL B-14023
KEGG pathway zmi00040
Organism: Zymomonas mobilis subsp. mobilis CP4 = NRRL B-14023 (Prokaryotes > Bacteria > Alphaproteobacteria > Zymomonas)
Genes are placed on KEGG's reference pathway by orthology. The organism may not use every step.
Class: Metabolism > Carbohydrate metabolism

Reactions
  UDP-glucose <=> UDP-glucuronate. UDP-glucose + H2O + 2 NAD+ <=> UDP-glucuronate + 2 NADH + 2 H+ (R00286, EC 1.1.1.22). Catalysed by UDPglucose 6-dehydrogenase: ZCP4_0489.
  D-Glucose 1-phosphate => UDP-glucose. UTP + D-Glucose 1-phosphate <=> Diphosphate + UDP-glucose (R00289, EC 2.7.7.9). Catalysed by UTP--glucose-1-phosphate uridylyltransferase: ZCP4_1403.
  D-Ribulose 5-phosphate <=> D-Xylulose 5-phosphate (R01529, EC 5.1.3.1). Catalysed by ribulose-phosphate 3-epimerase: ZCP4_1199.
  D-Ribitol 5-phosphate <=> D-Ribulose 5-phosphate. D-Ribitol 5-phosphate + NADP+ <=> D-Ribulose 5-phosphate + NADPH + H+ (R01525, EC 1.1.1.405). Catalysed by ribitol-5-phosphate 2-dehydrogenase (NADP+) / D-ribitol-5-phosphate cytidylyltransferase: ZCP4_0917.
  D-Ribitol 5-phosphate <=> CDP-ribitol. CTP + D-Ribitol 5-phosphate <=> Diphosphate + CDP-ribitol (R02921, EC 2.7.7.40). Catalysed by ribitol-5-phosphate 2-dehydrogenase (NADP+) / D-ribitol-5-phosphate cytidylyltransferase: ZCP4_0917.
